# CCL28
Organism: Pan troglodytes

Receptors in cell-cell communication lists:
1. ACKR2: listed by ConnectomeDB2025; inferred from the human pair; PMID 10781587
2. CCR10: listed by ConnectomeDB2025; inferred from the human pair; PMID 10781587, 10975800
3. CCR3: listed by ConnectomeDB2025; inferred from the human pair; PMID 10975800
4. GPR182: listed by ConnectomeDB2025; inferred from the human pair; PMID 37554323